Path2Models BMID000000141580: Terpenoid backbone biosynthesis
Organism: Debaryomyces hansenii (strain ATCC 36239 / CBS 767 / JCM 1990 / NBRC 0083 / IGC 2968)
17 reactions and 17 genes.
The model assigns no subsystems; reactions are grouped by the KEGG pathway of their KEGG reaction, so a group may be only a fragment of its pathway. Arrows are two-way because the pipeline did not curate directions.

- H(+) + CoA + (3S)-3-hydroxy-3-methylglutaryl-CoA(5-) <-> acetoacetyl-CoA(4-) + H2O + acetyl-CoA(4-) in the intracellular. acetyl-CoA:acetoacetyl-CoA C-acetyltransferase (thioester-hydrolysing, carboxymethyl-forming) (EC 2.3.3.10, 4.1.3.5), encoded by ERG13.
- CoA + acetoacetyl-CoA(4-) <-> 2 acetyl-CoA(4-) in the intracellular. Acetyl-CoA:acetyl-CoA C-acetyltransferase (EC 2.3.1.16, 2.3.1.9), encoded by ERG10.
- 2 H(+) + (3S)-3-hydroxy-3-methylglutaryl-CoA(5-) + 2 NADPH <-> CoA + (R)-mevalonate + 2 NADP(+) in the intracellular. (R)-Mevalonate:NADP+ oxidoreductase (CoA acylating) (EC 1.1.1.34), encoded by HMG1.
- H(+) + (R)-5-phosphonatomevalonate(3-) + ADP <-> ATP + (R)-mevalonate in the intracellular. ATP:(R)-mevalonate 5-phosphotransferase (EC 2.7.1.36), encoded by ERG12.
- 2 H(+) + 2 NADH(2-) + (3S)-3-hydroxy-3-methylglutaryl-CoA(5-) <-> CoA + (R)-mevalonate + 2 NAD(+) in the intracellular. (R)-Mevalonate:NAD+ oxidoreductase (CoA-acetylating) (EC 1.1.1.88), encoded by HMG1.
- Dimethylallyl diphosphate <-> Isopentenyl diphosphate in the intracellular. Isopentenyl-diphosphate delta3-delta2-isomerase (EC 5.3.3.2), encoded by IDI1.
- H(+) + CO(2) + ADP + Isopentenyl diphosphate + phosphate <-> ATP + (R)-Mevalonate-5-diphosphate in the intracellular. ATP:(R)-5-diphosphomevalonate carboxy-lyase (adding ATP; isopentenyl-diphosphate-forming) (EC 4.1.1.33), encoded by MVD.
- (R)-Mevalonate-5-diphosphate + ADP <-> H(+) + ATP + (R)-5-phosphonatomevalonate(3-) in the intracellular. ATP:(R)-5-phosphomevalonate phosphotransferase (EC 2.7.4.2), encoded by ERG8.
- Dimethylallyl diphosphate + Isopentenyl diphosphate <-> Geranyl diphosphate + diphosphate(3-) in the intracellular. GPPSYN-RXN (EC 2.5.1.1, 2.5.1.10, 2.5.1.29), encoded by BTS1 or ERG20.
- Geranyl diphosphate + Isopentenyl diphosphate <-> diphosphate(3-) + Farnesyl diphosphate in the intracellular. Geranyl-diphosphate:isopentenyl-diphosphate geranyltrans-transferase (EC 2.5.1.1, 2.5.1.10, 2.5.1.29), encoded by BTS1 or ERG20.
- Farnesyl diphosphate + Isopentenyl diphosphate <-> diphosphate(3-) + Geranylgeranyl diphosphate in the intracellular. trans,trans-Farnesyl-diphosphate:isopentenyl-diphosphate farnesyltranstransferase (EC 2.5.1.29), encoded by BTS1.
- Geranylgeranyl diphosphate + 2 Isopentenyl diphosphate <-> all-trans-Hexaprenyl diphosphate + 2 diphosphate(3-) in the intracellular. geranylgeranyl-diphosphate:isopentenyl-diphosphate transferase (adding 2 isopentenyl units) (EC 2.5.1.82), encoded by DEHA2B02640g.
- Farnesyl diphosphate + 3 Isopentenyl diphosphate <-> all-trans-Hexaprenyl diphosphate + 3 diphosphate(3-) in the intracellular. (2E,6E)-farnesyl-diphosphate:isopentenyl-diphosphate farnesyltranstransferase (adding 3 isopentenyl units) (EC 2.5.1.83), encoded by DEHA2B02640g.
- Farnesyl diphosphate + Isopentenyl diphosphate <-> diphosphate(3-) + Dehydrodolichol diphosphate in the intracellular. (2E,6E)-farnesyl-diphosphate:isopentenyl-diphosphate cistransferase (adding 10-55 isopentenyl units) (EC 2.5.1.87), encoded by RER2 or SRT1.
- Farnesyl diphosphate + Protein-cysteine <-> diphosphate(3-) + S-Farnesyl protein in the intracellular. farnesyl-diphosphate:protein-cysteine farnesyltransferase (EC 2.5.1.58), encoded by RAM2 or RAM1.
- H2O + S-Farnesyl protein <-> a peptide + Protein C-terminal S-farnesyl-L-cysteine in the intracellular. CAAX protease (EC 3.4.22.-, 3.4.24.84), encoded by RCE1 or STE24.
- S-adenosyl-L-homocysteine + Protein C-terminal S-farnesyl-L-cysteine methyl ester <-> S-adenosyl-L-methionine + Protein C-terminal S-farnesyl-L-cysteine in the intracellular. S-Adenosyl-L-methionine:protein-C-terminal-S-farnesyl-L-cysteine O-methyltransferase (EC 2.1.1.100), encoded by DEHA2G05368g.

Genes: ERG10, ERG13, ERG12, HMG1, IDI1, MVD, ERG8, BTS1, ERG20, RER2, SRT1, DEHA2B02640g, RAM2, RAM1, RCE1, STE24, DEHA2G05368g